RNA polymerase in Candidatus Hodgkinia cicadicola MAGCAS

Genome GCA_002762255.1 (Alphaproteobacteria); 4 of 16 orthologous groups present.

- RpoA, DNA-directed RNA polymerase, alpha subunit/40 kD subunit (COG0202): MAGCAS_193 (PIM94948.1, 227 aa)
- RpoB, DNA-directed RNA polymerase, beta subunit/140 kD subunit (COG0085): MAGCAS_109 (PIM95068.1, 1224 aa), MAGCAS_146 (PIM94995.1, 1212 aa), MAGCAS_156 (PIM94985.1, 1212 aa), MAGCAS_165 (PIM94981.1, 1243 aa), MAGCAS_220 (PIM94896.1, 1242 aa), MAGCAS_253 (PIM94865.1, 1242 aa), MAGCAS_292 (PIM94820.1, 1253 aa), MAGCAS_295 (PIM94798.1, 1306 aa), MAGCAS_35 (PIM95147.1, 1259 aa), MAGCAS_39 (PIM95128.1, 1324 aa), MAGCAS_63 (PIM95123.1, 1253 aa), MAGCAS_72 (PIM95101.1, 1253 aa), MAGCAS_85 (PIM95094.1, 1259 aa), MAGCAS_9 (PIM95168.1, 1256 aa), MAGCAS_96 (PIM95075.1, 1321 aa)
- RpoC, DNA-directed RNA polymerase, beta' subunit/160 kD subunit (COG0086): MAGCAS_10 (PIM95169.1, 1323 aa), MAGCAS_110 (PIM95069.1, 1303 aa), MAGCAS_147 (PIM94996.1, 1328 aa), MAGCAS_157 (PIM94986.1, 1328 aa), MAGCAS_164 (PIM94980.1, 1314 aa), MAGCAS_219 (PIM94895.1, 1352 aa), MAGCAS_252 (PIM94864.1, 1352 aa), MAGCAS_291 (PIM94819.1, 1341 aa), MAGCAS_294 (PIM94797.1, 1320 aa), MAGCAS_34 (PIM95146.1, 1345 aa), MAGCAS_38 (PIM95127.1, 1340 aa), MAGCAS_84 (PIM95093.1, 1343 aa), MAGCAS_97 (PIM95076.1, 1324 aa)
- RpoD, DNA-directed RNA polymerase, sigma subunit (sigma70/sigma32) (COG0568): MAGCAS_152 (PIM95001.1, 416 aa), MAGCAS_158 (PIM94987.1, 427 aa), MAGCAS_6 (PIM95165.1, 406 aa), MAGCAS_95 (PIM95074.1, 405 aa)
Not found in this genome: RpoE (COG1595), RpoE (COG3343), RpoEps (COG5503), RpoF (COG1460), RpoN (COG1508), RpoZ (COG1758), FliA (COG1191), RPB5 (COG2012), RPB7 (COG1095), RPB9 (COG1594), RPB11 (COG1761), RPC10 (COG1996)
